Organism: Actinidia chinensis
Source: MapMan bin assignment (PLAZA 5.0)

Genes assigned to this bin (8):
Actinidia05881, Actinidia07444, Actinidia09390, Actinidia20314, Actinidia26418, Actinidia28816, Actinidia35732, Actinidia36651

MapMan bin: Phytohormone action > gibberellin > perception and signal transduction > signal transducer (DELLA)
Identifier: 11.6.2.2
Parent bin: Phytohormone action > gibberellin > perception and signal transduction
